Polypeptide chain elongation in Mycoplasmopsis cynos C142

Class: Protein biosynthesis. Proteins placed by automatic annotation (unreviewed entries).

Other members. Genes: MCYN0256 (MCYN_0256, L0RUE5)
